# Mx2
Organism: Mus musculus (translated from human by orthology)
Evidence: text mining, prediction, high-throughput screens or automatic expansion of pathway diagrams; not curated as such by hand
Identifier: Q9WVP9
Protein name: Interferon-induced GTP-binding protein Mx2

Text-mined or predicted regulation:
1. Hnf4a (Hepatocyte nuclear factor 4-alpha) induces transcription of Mx2 [ExTRI; PMID 18068697]
2. Mxd1 induces transcription of Mx2 [ExTRI; PMID 18068697]
3. Pou2f3 (POU domain, class 2, transcription factor 3) induces transcription of Mx2 [ExTRI; PMID 12659859]
4. Transcription factors without a cited paper, each regulates transcription of Mx2: E2f1, Egr1, Foxa1, Tfap2c [PAZAR, DoRothEA confidence D]; Pax5 [ReMap, DoRothEA confidence D]